Organism: Cicer arietinum ICC4958
Source: Carietinum_icc4958Cyc enzyme list, placed on PMN pathways by enzyme name (computationally predicted pathway/genome database)

Steps:
1. L-alanine + 2-oxoglutarate <=> pyruvate + L-glutamate (EC 2.6.1.2)
   no enzyme is linked to this step in the database
2. L-glutamate + H2O + NAD+ => 2-oxoglutarate + ammonium + NADH + H+ (EC 1.4.1.2)
   enzyme: NAD-dependent glutamate dehydrogenase, encoded by Ca_06883, Ca_01652, Ca_20899, Ca_20956, Ca_04621, Ca_22650
3. pyruvate + NADH + H+ <=> (R)-lactate + NAD+ (EC 1.1.1.28)
   no enzyme is linked to this step in the database
   follows step 1

Genes (6): Ca_06883, Ca_01652, Ca_20899, Ca_20956, Ca_04621, Ca_22650

This is the pathway L-alanine degradation II (to D-lactate)

Identifier: ALACAT2-PWY
Pathway class: L-alanine Degradation
Evidence in the reference record: computational

Summary (from the reference record of this pathway):
Summary from MetaCyc: Some anaerobic bacteria can ferment amino acids. [Clostridium] propionicum can ferment L-alanine as shown in this pathway and the associated pathway link. The amino group of L-alanine is transferred to 2-oxoglutarate, resulting in the formation of pyruvate and L-glutamate. 2-oxoglutarate is regenerated by NAD-dependent glutamate dehydrogenase, producing ammonia. pyruvate is reduced to (R)-lactate ((R)-lactate), which is subsequently reduced to propanoate. Pyruvate can also be oxidized to acetate and CO2 [PMID 6586495, 12603323, 11784332]. For information about the full pathway, see L-alanine fermentation to propanoate and acetate.
